TRNA-queuosine biosynthesis in Tenacibaculum singaporense

Class: tRNA modification. Proteins placed by automatic annotation (unreviewed entries).

Member: tRNA-guanosine(34) preQ1 transglycosylase (EC 2.4.2.29). Genes: tgt (D6T69_07735, A0A3Q8RRE7)
  7-aminomethyl-7-carbaguanine + guanosine(34) in tRNA = 7-aminomethyl-7-carbaguanosine(34) in tRNA + guanine [RHEA:24104]
Member: S-adenosylmethionine:tRNA ribosyltransferase-isomerase (EC 2.4.99.17). Genes: queA (D6T69_15340, A0A3Q8RQ24)
  7-aminomethyl-7-carbaguanosine(34) in tRNA + S-adenosyl-L-methionine = epoxyqueuosine(34) in tRNA + adenine + L-methionine + 2 H(+) [RHEA:32155]
Member: epoxyqueuosine reductase (EC 1.17.99.6). Genes: queG (D6T69_01650, A0A3Q8RR63)
  epoxyqueuosine(34) in tRNA + AH2 = queuosine(34) in tRNA + A + H2O [RHEA:32159]
